# Protein homeostasis > ubiquitin-proteasome system > ubiquitin-fold protein conjugation > ubiquitin conjugation (ubiquitylation) > ubiquitin-ligase E3 activities > RING-domain E3 ligase activities > RING-H2-class ligase activities

Organism: Salvia bowleyana
Source: MapMan bin assignment (PLAZA 5.0)

Protein homeostasis > ubiquitin-proteasome system > ubiquitin-fold protein conjugation > ubiquitin conjugation (ubiquitylation) > ubiquitin-ligase E3 activities > RING-domain E3 ligase activities > RING-H2-class ligase activities > CTL-subclass ligase (1):
SalBow4G1160

Protein homeostasis > ubiquitin-proteasome system > ubiquitin-fold protein conjugation > ubiquitin conjugation (ubiquitylation) > ubiquitin-ligase E3 activities > RING-domain E3 ligase activities > RING-H2-class ligase activities > ubiquitin protein ligase (BRIZ) (1):
SalBow6G3793

Protein homeostasis > ubiquitin-proteasome system > ubiquitin-fold protein conjugation > ubiquitin conjugation (ubiquitylation) > ubiquitin-ligase E3 activities > RING-domain E3 ligase activities > RING-H2-class ligase activities > ubiquitin protein ligase (RFI2) (1):
- SalBow1G1061

Identifier: 19.2.2.1.4.3.3
Parent bin: Protein homeostasis > ubiquitin-proteasome system > ubiquitin-fold protein conjugation > ubiquitin conjugation (ubiquitylation) > ubiquitin-ligase E3 activities > RING-domain E3 ligase activities
Child terms with annotated genes: Protein homeostasis > ubiquitin-proteasome system > ubiquitin-fold protein conjugation > ubiquitin conjugation (ubiquitylation) > ubiquitin-ligase E3 activities > RING-domain E3 ligase activities > RING-H2-class ligase activities > CTL-subclass ligase (1); Protein homeostasis > ubiquitin-proteasome system > ubiquitin-fold protein conjugation > ubiquitin conjugation (ubiquitylation) > ubiquitin-ligase E3 activities > RING-domain E3 ligase activities > RING-H2-class ligase activities > ubiquitin protein ligase (BRIZ) (1); Protein homeostasis > ubiquitin-proteasome system > ubiquitin-fold protein conjugation > ubiquitin conjugation (ubiquitylation) > ubiquitin-ligase E3 activities > RING-domain E3 ligase activities > RING-H2-class ligase activities > ubiquitin protein ligase (RFI2) (1)
